AGORA2 Fusobacterium perfoetens ATCC 29250: Exchange/demand reaction
Organism: Fusobacterium perfoetens ATCC 29250
128 reactions and 104 genes.

reaction | equation | compartment | EC | gene rule | PMID
DM_atp_c_: Demand for ATP, Cytosolic | ATP + H2O => ADP + H+ + phosphate | cytosol | - | - | -
dreplication: DNA replication | => DNA replication | cytosol | - | dnaG and unknown gene and (T364_RS0103670 or T364_RS0100725) and scpB and (dnaN or dnaN) and dnaX and priA and unknown gene and T364_RS0101060 and unknown genes and gyrB and T364_RS0101080 and topA and unknown gene and (T364_RS0103210 or T364_RS0109935) and (smc or T364_RS0104565) and unknown genes and gyrA and T364_RS0104805 and unknown gene and ligA | -
pbiosynthesis: Protein biosynthesis | => Protein biosynthesis | cytosol | - | rpmD and rpmE and tilS and tyrS and rplS and rplA and rplF and unknown gene and rplE and rpsN and T364_RS0103335 and rplL and rpsI and argS and rplM and rpmF and gltX and rpsS and rpsO and lysS and rpsC and gatB and rpsG and rpmA and rplV and (T364_RS0103325 or leuS) and rplT and rplB and pheS and rpmB and rplC and rplN and asnS and rpsQ and pheT and rplJ and rplU and glyQ and rpsE and rpsL and rpsR and rpmI and rpmG and rpsF and rplQ and rpmH and rpsM and (T364_RS0108635 or alaS) and glyS and rpsB and serS and rpsD and rplD and trpS and rpmJ and rplW and gatA and thrS and rpsT and hisS and ileS and cysS and rpsK and rplX and rpmC and rplR and metG and rpsH and rplP and rpsP and rplO and aspS and rplI and unknown gene and gatC and fmt and rpsJ | -
rtranscription: RNA transcription | => RNA transcription | cytosol | - | rnc and rpoC and unknown gene and trmD and unknown gene and T364_RS0105790 and unknown gene and (T364_RS0107440 or rpoD) and nusA and rnpA and rpoB and unknown genes | -
Boundary reactions, cytosol, leaves the system: 4-Hydroxy-benzyl alcohol; 5-deoxyribose.
Boundary reactions, extracellular space, both ways: meso-2,6-Diaminoheptanedioate; L-cysteate(1-); Acetate; N-acetyl-D-glucosamine; D-alanine; L-alanine; L-alanyl-L-aspartate; L-alanyl-L-glutamine; L-alanyl-L-glutamate; L-alanylglycine; L-alanyl-L-histidine; L-alanyl-L-leucine; L-alanyl-L-threonine; Allantoin; Arbutin; L-arginine; butanol; Butyrate; butanesulfonate; benzoate; Benzamide; calcium(2+); Cadmium; L-cysteinylglycine; Choline; Choline sulfate; Chloride; Carbon dioxide; Co2+; L-Carnitine; chromate; cytosine; Cu2+; 2-deoxy-D-ribose; ethanesulfonate; Fe2+; Fe3+; Folate; Formate; D-Fructose; Fumarate; D-Galactose; galactitol; D-Glucosamine; D-glucose; L-glutamate; Glutarate; Glycine; Glycyl-L-asparagine; Glycyl-L-aspartate; glycine betaine; Gly-Cys; Glycyl-L-glutamine; Glycyl-L-glutamate; Glycylleucine; Glycyl-L-methionine; Glycylphenylalanine; Glycylproline; Glycyl-L-tyrosine; proton; Water; Hydrogen sulfide; hexanesulfonate; Hg2+; L-histidine; Hypoxanthine; L-isoleucine; Indole; Isethionic acid; potassium; D-lactate; L-leucine; L-lysine; Maltose; D-Mannose; D-Methionine; L-methionine; L-methionyl-L-alanine; L-methionine-R-sulfoxide; L-Methionine Sulfoxide; magnesium; Mn2+; D-Mannitol; 3-(n-Morpholino)Propanesulfonic Acid; Menaquinone 7; methanesulfonate; Sodium; Nicotinate; Ammonium; O2; Ornithine; Lead; L-phenylalanine; Protoheme; hydrogenphosphate; (R)-Pantothenate; Propionate; L-proline; Putrescine; D-ribose; Salicin; D-glucitol; L-serine; Siroheme; sulfate; Spermidine; Succinate; Sucrose; sulfoacetate; Taurine; Thiamin; L-threonine; Thymidine; Trehalose; L-tryptophan; L-tyrosine; uracil; L-valine; Xanthine; Zinc.
Boundary reactions, cytosol, both ways: Produced biomass; Peptidoglycan polymer (n-1 subunits).